Organism: Lolium perenne
Source: MapMan bin assignment (PLAZA 5.0)

Genes assigned to this bin (1):
- V3.Lp_chr2_0G3474

MapMan bin: Protein biosynthesis > ribosome biogenesis > rRNA biosynthesis > RNA helicase (ROK1)
Identifier: 17.1.1.6
Parent bin: Protein biosynthesis > ribosome biogenesis > rRNA biosynthesis
